A KEGG organism pathway
Organism: Edwardsiella piscicida EIB202 (Prokaryotes > Bacteria > Enterobacteria > Edwardsiella)
Projected from a reference pathway through KEGG orthologs, so not all of it need apply to this organism.

[Reactions]
* Phenylpyruvate <=> L-Phenylalanine. L-Phenylalanine + 2-Oxoglutarate <=> Phenylpyruvate + L-Glutamate (R00694, EC 2.6.1.1, 2.6.1.57, 2.6.1.9). Catalysed by aspartate aminotransferase: aspC (ETAE_1238); histidinol-phosphate aminotransferase: ETAE_0446, hisC (ETAE_2277); aromatic-amino-acid transaminase: ETAE_3187.
* D-Phenylalanine => Phenylpyruvate. D-Phenylalanine + H2O + Quinone <=> Phenylpyruvate + Ammonia + Hydroquinone (R01374, EC 1.4.5.1). Catalysed by D-amino-acid dehydrogenase: dadA (ETAE_1474).
* L-Phenylalanine => 2-Phenylacetamide. L-Phenylalanine + Oxygen <=> 2-Phenylacetamide + CO2 (R00698, EC 1.11.1.21). Catalysed by catalase-peroxidase: ETAE_0889.

The pathway described above: Phenylalanine metabolism - Edwardsiella piscicida EIB202
KEGG pathway etr00360
Class: Metabolism > Amino acid metabolism
